Organism: Vitreoscilla filiformis. Proteins placed by automatic annotation (unreviewed entries).

Sub-pathway: 7,8-diaminononanoate from 8-amino-7-oxononanoate (SAM route)
Step 1 of 1: adenosylmethionine--8-amino-7-oxononanoate transaminase (EC 2.6.1.62). Genes: bioA (VITFI_CDS2948, A0A221KID3)
  (8S)-8-amino-7-oxononanoate + S-adenosyl-L-methionine = S-adenosyl-4-methylsulfanyl-2-oxobutanoate + (7R,8S)-7,8-diammoniononanoate [RHEA:16861]

Sub-pathway: biotin from 7,8-diaminononanoate
Step 1 of 2: dethiobiotin synthase (EC 6.3.3.3). Genes: bioD (VITFI_CDS2946, A0A221KIR8)
  (7R,8S)-7,8-diammoniononanoate + CO2 + ATP = (4R,5S)-dethiobiotin + ADP + phosphate + 3 H(+) [RHEA:15805]
Step 2 of 2: biotin synthase (EC 2.8.1.6). Genes: bioB (VITFI_CDS0471, A0A221KBN3)
  (4R,5S)-dethiobiotin + (sulfur carrier)-SH + 2 reduced [2Fe-2S]-[ferredoxin] + 2 S-adenosyl-L-methionine = (sulfur carrier)-H + biotin + 2 5'-deoxyadenosine + 2 L-methionine + 2 oxidized [2Fe-2S]-[ferredoxin] [RHEA:22060]

Not placed at a step:
Member: 8-amino-7-oxononanoate synthase (EC 2.3.1.47). Genes: bioF (VITFI_CDS2947, A0A221KI42)
  6-carboxyhexanoyl-[ACP] + L-alanine + H(+) = (8S)-8-amino-7-oxononanoate + holo-[ACP] + CO2 [RHEA:42288]

Pathway: biotin biosynthesis (cofactor biosynthesis) in Vitreoscilla filiformis.
